Adenosylcobalamin Salvage from Cobinamide (SMP0455186, PW473083)

Organism: Alistipes indistinctus YIT 12060
Category: Metabolite Pathway / Metabolic
Propagated by homology from SMP0001898

Summary:
Cobinamide is incorporated from the extracellular space through a transport system into the cytosol. Once inside the cytosol, cobinamide interacts with ATP through a cobinamide adenosyl transferase resulting in the release of a triphosphate and an adenosylcobinamide. The latter compound is then phosphorylated through an ATP-dependent cobinamide kinase resulting in the release of ADP, a hydrogen ion and adenosyl-cobinamide phosphate. This last compound then interacts with GTP and a hydrogen ion through a cobinamide-P guanylyltransferase resulting in the release of a pyrophosphate and an adenosylcobinamide-GDP. A dimethylbenzimidazole interacts with a nicotinate D-ribonucleotide through a nicotinate-nucleotide dimethylbenzumidazole phosphoribosyltransferase resulting in the release of a nicotinate, a hydrogen ion and an alpha-ribazole 5' phosphate. The adenosylcobinamide-GDP and the alpha-ribazole 5' phosphate interact together through a cobalamin 5' phosphate synthase resulting in the release of a hydrogen ion, a GMP and Adenosylcobalamin 5'-phosphate. The latter compound then interacts with a water molecule through an adenosylcbalamin 5' phosphate phosphatase resulting in the release of a phosphate and a coenzyme B12. Likewise a cobalamin molecule can interact with ATP through a cobalamin adenosyltransferase resulting in the release of a triphosphate and a coenzyme B12

Proteins:
Uncharacterized protein; ABC transporter; Protein tonB; Transporter; 3-isopropylmalate dehydratase large subunit; 2,3-bisphosphoglycerate-dependent phosphoglycerate mutase; Cob(I)yrinic acid a,c-diamide adenosyltransferase

Genes in the diagram:
HMPREF9450_00789, HMPREF9450_01595, HMPREF9450_01465, HMPREF9450_01358, HMPREF9450_01361, HMPREF9450_00357, HMPREF9450_01330, leuC, HMPREF9450_01666, gpmA, HMPREF9450_00580, HMPREF9450_00790

Compounds and other labels in the diagram:
ABC Transporter; Adenosine diphosphate; Adenosine triphosphate; adenosylcobalamin 5'-phosphate; Adenosyl cobinamide; Adenosylcobinamide-GDP; Adenosyl cobinamide phosphate; Cobalamin; Cobinamide; coenzyme B12; Cyanocobalamin; Dimethylbenzimidazole; Guanosine triphosphate; Hydrogen Ion; N1-(5-Phospho-a-D-ribosyl)-5,6-dimethylbenzimidazole; nicotinate β-D-ribonucleotide; Nicotinic acid; Phosphate; Protein; Pyrophosphate; Triphosphate; Water